Organism: Zostera marina
Source: MapMan bin assignment (PLAZA 5.0)

Genes assigned to this bin (1):
- Zosma06g22020

MapMan bin: RNA biosynthesis > transcriptional regulation > transcription factor (SAP)
Identifier: 15.5.46
Parent bin: RNA biosynthesis > transcriptional regulation
